A KEGG organism pathway
Organism: Staphylococcus chromogenes (Prokaryotes > Bacteria > Bacilli > Staphylococcus)
Derived from the reference map by orthology, which does not show that the pathway is active here.

Reaction sequence 1:
(1) GTP => (8S)-3',8-Cyclo-7,8-dihydroguanosine 5'-triphosphate. GTP + S-Adenosyl-L-methionine + Reduced acceptor <=> (8S)-3',8-Cyclo-7,8-dihydroguanosine 5'-triphosphate + 5'-Deoxyadenosine + L-Methionine + Acceptor (R09394, EC 4.1.99.22). Catalysed by GTP 3',8-cyclase: moaA (DWB92_02895).
(2) (8S)-3',8-Cyclo-7,8-dihydroguanosine 5'-triphosphate => Precursor Z. (8S)-3',8-Cyclo-7,8-dihydroguanosine 5'-triphosphate + H2O <=> Precursor Z + Diphosphate (R11372, EC 4.6.1.17). Catalysed by cyclic pyranopterin monophosphate synthase: moaC (DWB92_02865).
(3) Precursor Z => Molybdopterin. Precursor Z + 2 Thiocarboxy-[sulfur-carrier protein] <=> Molybdopterin + 2 Sulfur-carrier protein (R09395, EC 2.8.1.12). Catalysed by molybdopterin synthase catalytic subunit: DWB92_02880.
(4) Molybdopterin => Adenylated molybdopterin. ATP + Molybdopterin <=> Diphosphate + Adenylated molybdopterin (R09726, EC 2.7.7.75). Catalysed by molybdopterin adenylyltransferase: DWB92_02860.
(5) Adenylated molybdopterin => Molybdoenzyme molybdenum cofactor. Adenylated molybdopterin + Molybdate <=> Molybdoenzyme molybdenum cofactor + AMP + H2O (R09735, EC 2.10.1.1). Catalysed by molybdopterin molybdotransferase: DWB92_02870.

Reaction sequence 2 (genes listed for only part of it):
(1) GTP => Formamidopyrimidine nucleoside triphosphate. Reaction R00428. No gene is listed for this step.
(2) Formamidopyrimidine nucleoside triphosphate => 2,5-Diaminopyrimidine nucleoside triphosphate. Reaction R05046. No gene is listed for this step.
(3) 2,5-Diaminopyrimidine nucleoside triphosphate => 2,5-Diamino-6-(5'-triphosphoryl-3',4'-trihydroxy-2'-oxopentyl)-amino-4-oxopyrimidine. Reaction R05048. No gene is listed for this step.
(4) 2,5-Diamino-6-(5'-triphosphoryl-3',4'-trihydroxy-2'-oxopentyl)-amino-4-oxopyrimidine => 7,8-Dihydroneopterin 3'-triphosphate. Reaction R04639. No gene is listed for this step.
(5) 7,8-Dihydroneopterin 3'-triphosphate => Dihydroneopterin phosphate. Reaction R04638. No gene is listed for this step.
(6) Dihydroneopterin phosphate => 7,8-Dihydroneopterin. Reaction R04621. No gene is listed for this step.
  Alternative to steps 5-6: 7,8-Dihydroneopterin 3'-triphosphate => 7,8-Dihydroneopterin. 7,8-Dihydroneopterin 3'-triphosphate + 3 H2O <=> 7,8-Dihydroneopterin + 3 Orthophosphate (R04620, EC 3.1.3.1). Catalysed by alkaline phosphatase: DWB92_01370, DWB92_01375.
(7) 7,8-Dihydroneopterin => 6-(Hydroxymethyl)-7,8-dihydropterin. Reaction R03504. No gene is listed for this step.
(8) 6-(Hydroxymethyl)-7,8-dihydropterin => 6-Hydroxymethyl-7,8-dihydropterin diphosphate. ATP + 6-(Hydroxymethyl)-7,8-dihydropterin <=> AMP + 6-Hydroxymethyl-7,8-dihydropterin diphosphate (R03503, EC 2.7.6.3). Catalysed by 2-amino-4-hydroxy-6-hydroxymethyldihydropteridine diphosphokinase: folK (DWB92_11305).
(9) From the product of step 7: 6-(Hydroxymethyl)-7,8-dihydropterin => Dihydropteroate. 6-(Hydroxymethyl)-7,8-dihydropterin + 4-Aminobenzoate <=> Dihydropteroate + H2O (R03066, EC 2.5.1.15). Catalysed by dihydropteroate synthase: folP (DWB92_11315).
(10) From the product of step 8: 6-Hydroxymethyl-7,8-dihydropterin diphosphate => Dihydropteroate. 6-Hydroxymethyl-7,8-dihydropterin diphosphate + 4-Aminobenzoate <=> Diphosphate + Dihydropteroate (R03067, EC 2.5.1.15). Catalysed by dihydropteroate synthase: folP.
(11) Dihydropteroate => Dihydrofolate. ATP + Dihydropteroate + L-Glutamate <=> ADP + Orthophosphate + Dihydrofolate (R02237, EC 6.3.2.12, 6.3.2.17). Catalysed by dihydrofolate synthase / folylpolyglutamate synthase: DWB92_05820.
(12) Dihydrofolate <=> Tetrahydrofolate. Tetrahydrofolate + NAD+ <=> Dihydrofolate + NADH + H+ (R00936, EC 1.5.1.3). Catalysed by dihydrofolate reductase: DWB92_06860. Alternatively: Tetrahydrofolate + NADP+ <=> Dihydrofolate + NADPH + H+ (R00939, EC 1.5.1.3). Catalysed by dihydrofolate reductase: DWB92_06860.

Reaction sequence 3 (genes listed for only part of it):
(1) GTP => Formamidopyrimidine nucleoside triphosphate. Reaction R00428. No gene is listed for this step.
(2) Formamidopyrimidine nucleoside triphosphate => 2,5-Diaminopyrimidine nucleoside triphosphate. Reaction R05046. No gene is listed for this step.
(3) 2,5-Diaminopyrimidine nucleoside triphosphate => 2,5-Diamino-6-(5'-triphosphoryl-3',4'-trihydroxy-2'-oxopentyl)-amino-4-oxopyrimidine. Reaction R05048. No gene is listed for this step.
(4) 2,5-Diamino-6-(5'-triphosphoryl-3',4'-trihydroxy-2'-oxopentyl)-amino-4-oxopyrimidine => 7,8-Dihydroneopterin 3'-triphosphate. Reaction R04639. No gene is listed for this step.
(5) 7,8-Dihydroneopterin 3'-triphosphate => 6-Carboxy-5,6,7,8-tetrahydropterin. 7,8-Dihydroneopterin 3'-triphosphate + H2O <=> 6-Carboxy-5,6,7,8-tetrahydropterin + Acetaldehyde + Triphosphate (R09959, EC 4.1.2.50). Catalysed by 6-pyruvoyltetrahydropterin/6-carboxytetrahydropterin synthase: DWB92_02080, queD (DWB92_10325).
(6) 6-Carboxy-5,6,7,8-tetrahydropterin => 7-Carboxy-7-carbaguanine. 6-Carboxy-5,6,7,8-tetrahydropterin <=> 7-Carboxy-7-carbaguanine + Ammonia (R10002, EC 4.3.99.3). Catalysed by 7-carboxy-7-deazaguanine synthase: queE (DWB92_10330).
(7) 7-Carboxy-7-carbaguanine => 7-Cyano-7-carbaguanine. 2 ATP + Ammonia + 7-Carboxy-7-carbaguanine <=> 2 AMP + 2 Diphosphate + 7-Cyano-7-carbaguanine (R09978, EC 6.3.4.20). Catalysed by 7-cyano-7-deazaguanine synthase: queC (DWB92_10320).
(8) 7-Cyano-7-carbaguanine => 7-Aminomethyl-7-carbaguanine. 7-Aminomethyl-7-carbaguanine + 2 NADP+ <=> 7-Cyano-7-carbaguanine + 2 NADPH + 2 H+ (R07605, EC 1.7.1.13). Catalysed by 7-cyano-7-deazaguanine reductase: DWB92_10230.

Further reactions:
  7,8-Dihydroneopterin 3'-triphosphate => 6-Pyruvoyltetrahydropterin. 7,8-Dihydroneopterin 3'-triphosphate <=> 6-Pyruvoyltetrahydropterin + Triphosphate (R04286, EC 4.2.3.12). Catalysed by 6-pyruvoyltetrahydropterin/6-carboxytetrahydropterin synthase: DWB92_02080, queD.
  Dihydrofolate <=> Folate. Dihydrofolate + NAD+ <=> Folate + NADH + H+ (R02235, EC 1.5.1.3). Catalysed by dihydrofolate reductase: DWB92_06860.
  Folate => Tetrahydrofolate. Tetrahydrofolate + 2 NAD+ <=> Folate + 2 NADH + 2 H+ (R00937, EC 1.5.1.3). Catalysed by dihydrofolate reductase: DWB92_06860.
  Tetrahydrofolate <=> THF-L-glutamate. ATP + Tetrahydrofolate + L-Glutamate <=> ADP + Orthophosphate + THF-L-glutamate (R00942, EC 6.3.2.17). Catalysed by dihydrofolate synthase / folylpolyglutamate synthase: DWB92_05820.
  Folate => Tetrahydrofolate. Tetrahydrofolate + 2 NADP+ <=> Folate + 2 NADPH + 2 H+ (R00940, EC 1.5.1.3). Catalysed by dihydrofolate reductase: DWB92_06860.
  Dihydrofolate <=> Folate. Dihydrofolate + NADP+ <=> Folate + NADPH + H+ (R02236, EC 1.5.1.3). Catalysed by dihydrofolate reductase: DWB92_06860.
  7,8-Dihydrobiopterin => Tetrahydrobiopterin. Tetrahydrobiopterin + NADP+ <=> 7,8-Dihydrobiopterin + NADPH + H+ (R11765, EC 1.5.1.3). Catalysed by dihydrofolate reductase: DWB92_06860.
  Molybdoenzyme molybdenum cofactor => Guanylyl molybdenum cofactor. Molybdoenzyme molybdenum cofactor + GTP <=> Guanylyl molybdenum cofactor + Diphosphate (R11581, EC 2.7.7.77). Catalysed by molybdenum cofactor guanylyltransferase: DWB92_02890.
  Chorismate => 4-Amino-4-deoxychorismate. Chorismate + L-Glutamine <=> 4-Amino-4-deoxychorismate + L-Glutamate (R01716, EC 2.6.1.85). Catalysed by para-aminobenzoate synthetase component II: DWB92_10315; para-aminobenzoate synthetase component I: DWB92_10310.
  4-Amino-4-deoxychorismate => 4-Aminobenzoate. 4-Amino-4-deoxychorismate <=> 4-Aminobenzoate + Pyruvate (R05553, EC 4.1.3.38). Catalysed by 4-amino-4-deoxychorismate lyase: DWB92_10305.
  THF-polyglutamate <=> THF-polyglutamate. ATP + THF-polyglutamate(n) + L-Glutamate <=> ADP + Orthophosphate + THF-polyglutamate(n+1) (R04241, EC 6.3.2.17). Catalysed by dihydrofolate synthase / folylpolyglutamate synthase: DWB92_05820.

This pathway is Folate biosynthesis - Staphylococcus chromogenes.
KEGG pathway schr00790
Class: Metabolism > Metabolism of cofactors and vitamins

Modules complete in this genome:
  Molybdenum cofactor biosynthesis, GTP => molybdenum cofactor (M00880)
